# Ascorbate and aldarate metabolism - Pyrus communis (pear)
KEGG pathway pcox00053
Organism: Pyrus communis (pear) (Eukaryotes > Plants > Eudicots > Rose family)
Projected from a reference pathway through KEGG orthologs, so not all of it need apply to this organism.
Only part of this genome's gene assignments is listed here.
Class: Metabolism > Carbohydrate metabolism

UDP-GlcA biosynthesis, myo-inositol => GlcA => UDP-GlcA (module M00994, complete in this genome)
1. myo-Inositol => D-Glucuronate. myo-Inositol + Oxygen <=> D-Glucuronate + H2O (R01184, EC 1.13.99.1). Catalysed by inositol oxygenase: 137732226.
2. D-Glucuronate <=> D-Glucuronate 1-phosphate. ATP + D-Glucuronate <=> ADP + D-Glucuronate 1-phosphate (R01476, EC 2.7.1.43). Catalysed by glucuronokinase: 137740892.
3. D-Glucuronate 1-phosphate => UDP-glucuronate. UTP + D-Glucuronate 1-phosphate <=> Diphosphate + UDP-glucuronate (R01381, EC 2.7.7.64). Catalysed by UDP-sugar pyrophosphorylase: USP (137709482).

Further reactions
- D-Glucuronate <=> L-Gulonate. L-Gulonate + NADP+ <=> D-Glucuronate + NADPH + H+ (R01481, EC 1.1.1.2). Catalysed by alcohol dehydrogenase (NADP+): 137722387, 137723108, 137730906, 137735900, 137744752, 137744929.
- UDP-glucuronate <=> UDP-D-galacturonate (R01385, EC 5.1.3.6). Catalysed by UDP-glucuronate 4-epimerase: GAE6 (137722458), 137733120, 137734127, 137734773, 137747413.
- GDP-mannose <=> GDP-L-galactose (R00889, EC 5.1.3.18). Catalysed by GDP-D-mannose 3', 5'-epimerase: 137745129.
- L-Galactono-1,4-lactone => Ascorbate. L-Galactono-1,4-lactone + 2 Ferricytochrome c <=> Ascorbate + 2 Ferrocytochrome c + 2 H+ (R00640, EC 1.3.2.3). Catalysed by L-galactono-1,4-lactone dehydrogenase: 137712835.
- D-Glucuronolactone <=> D-Glucarate. D-Glucuronolactone + NAD+ + 2 H2O <=> D-Glucarate + NADH + H+ (R02957, EC 1.2.1.3). Catalysed by aldehyde dehydrogenase (NAD+): 137712910, 137735443, 137736913, 137740965.
- 2,5-Dioxopentanoate <=> 2-Oxoglutarate. 2,5-Dioxopentanoate + NADP+ + H2O <=> 2-Oxoglutarate + NADPH + H+ (R00264, EC 1.2.1.3). Catalysed by aldehyde dehydrogenase (NAD+): 137712910, 137735443, 137736913, 137740965.
- Monodehydroascorbate => Ascorbate. NAD+ + 2 Ascorbate <=> NADH + 2 Monodehydroascorbate + H+ (R00095, EC 1.6.5.4). Catalysed by monodehydroascorbate reductase (NADH): 137739487.
- Ascorbate => Dehydroascorbate. Ascorbate + 2 Ferricytochrome c <=> Dehydroascorbate + 2 Ferrocytochrome c + 2 H+ (R07679, EC 1.3.2.3). Catalysed by L-galactono-1,4-lactone dehydrogenase: 137712835.
- Ascorbate => Monodehydroascorbate. 2 Ascorbate + Hydrogen peroxide <=> 2 Monodehydroascorbate + 2 H2O (R09540, EC 1.11.1.11). Catalysed by L-ascorbate peroxidase: 137715894, 137718426, 137729554, 137745252.
- GDP-mannose <=> GDP-L-gulose (R07672, EC 5.1.3.18). Catalysed by GDP-D-mannose 3', 5'-epimerase: 137745129.
- GDP-L-gulose <=> GDP-L-galactose (R07673, EC 5.1.3.-). Catalysed by GDP-D-mannose 3', 5'-epimerase: 137745129.

Modules complete in this genome
- UDP-GlcA/GalA biosynthesis, UDP-Glc => UDP-GlcA => UDP-GalA (M00999)
- UDP-GlcA biosynthesis, myo-inositol => GlcA => UDP-GlcA (M00994)
